Clusters of the STRING functional association network
Organism: Capsella rubella

Mostly uncharacterized, incl. Aldose 1-epimerase, and In Between Ring fingers: R0ETJ5_9BRAS, R0EUT2_9BRAS, R0F0Y6_9BRAS, R0F6Z7_9BRAS, R0FCC9_9BRAS, R0FGY5_9BRAS, R0FI03_9BRAS, R0FMW8_9BRAS, R0FU58_9BRAS, R0FZU1_9BRAS, R0G0M6_9BRAS, R0G1K3_9BRAS, R0G1P8_9BRAS, R0G7B8_9BRAS, R0G8X4_9BRAS, R0GEU1_9BRAS, R0GK59_9BRAS, R0GLZ5_9BRAS, R0GTP8_9BRAS, R0GUD2_9BRAS, R0GVB0_9BRAS, R0GYH2_9BRAS, R0GZ76_9BRAS, R0H181_9BRAS, R0H235_9BRAS, R0H3F6_9BRAS, R0H4G1_9BRAS, R0HFJ0_9BRAS, R0HH81_9BRAS, R0HJ79_9BRAS, R0HNK7_9BRAS, R0HPE0_9BRAS, R0HQC2_9BRAS, R0HQV5_9BRAS, R0HS76_9BRAS, R0HZZ8_9BRAS, R0I145_9BRAS, R0I8C6_9BRAS, R0I8Q8_9BRAS, R0I9R8_9BRAS, R0IE56_9BRAS, R0IPX2_9BRAS
Mostly uncharacterized, incl. Aldose 1-epimerase, and In Between Ring fingers: R0ETJ5_9BRAS, R0EUT2_9BRAS, R0F0Y6_9BRAS, R0F6Z7_9BRAS, R0FCC9_9BRAS, R0FGY5_9BRAS, R0FI03_9BRAS, R0FZU1_9BRAS, R0G0M6_9BRAS, R0G1K3_9BRAS, R0G1P8_9BRAS, R0G7B8_9BRAS, R0G8X4_9BRAS, R0GK59_9BRAS, R0GLZ5_9BRAS, R0GTP8_9BRAS, R0GUD2_9BRAS, R0GVB0_9BRAS, R0GYH2_9BRAS, R0GZ76_9BRAS, R0H181_9BRAS, R0H235_9BRAS, R0H3F6_9BRAS, R0H4G1_9BRAS, R0HFJ0_9BRAS, R0HH81_9BRAS, R0HJ79_9BRAS, R0HNK7_9BRAS, R0HQV5_9BRAS, R0HS76_9BRAS, R0HZZ8_9BRAS, R0I8C6_9BRAS, R0I8Q8_9BRAS, R0I9R8_9BRAS, R0IE56_9BRAS, R0IPX2_9BRAS
Mostly uncharacterized, incl. Aldose 1-epimerase, and In Between Ring fingers: R0ETJ5_9BRAS, R0EUT2_9BRAS, R0F0Y6_9BRAS, R0F6Z7_9BRAS, R0FCC9_9BRAS, R0FGY5_9BRAS, R0FI03_9BRAS, R0FZU1_9BRAS, R0G0M6_9BRAS, R0G1K3_9BRAS, R0G1P8_9BRAS, R0G7B8_9BRAS, R0G8X4_9BRAS, R0GLZ5_9BRAS, R0GTP8_9BRAS, R0GUD2_9BRAS, R0GVB0_9BRAS, R0GYH2_9BRAS, R0GZ76_9BRAS, R0H181_9BRAS, R0H235_9BRAS, R0H3F6_9BRAS, R0H4G1_9BRAS, R0HJ79_9BRAS, R0HZZ8_9BRAS, R0I8C6_9BRAS, R0I8Q8_9BRAS, R0I9R8_9BRAS, R0IE56_9BRAS, R0IPX2_9BRAS
Mixed, incl. Aldose 1-epimerase, and In Between Ring fingers: R0EUT2_9BRAS, R0F6Z7_9BRAS, R0FZU1_9BRAS, R0G0M6_9BRAS, R0G1K3_9BRAS, R0G7B8_9BRAS, R0GLZ5_9BRAS, R0GTP8_9BRAS, R0GUD2_9BRAS, R0GVB0_9BRAS, R0GYH2_9BRAS, R0GZ76_9BRAS, R0H181_9BRAS, R0H3F6_9BRAS, R0H4G1_9BRAS, R0HJ79_9BRAS, R0HZZ8_9BRAS, R0I8Q8_9BRAS, R0I9R8_9BRAS, R0IE56_9BRAS, R0IPX2_9BRAS
Mixed, incl. Aldose 1-epimerase, and FAD-dependent oxidoreductase 2, FAD binding domain: R0G7B8_9BRAS, R0GTP8_9BRAS, R0GVB0_9BRAS, R0GYH2_9BRAS, R0GZ76_9BRAS, R0H181_9BRAS, R0H3F6_9BRAS, R0H4G1_9BRAS, R0HZZ8_9BRAS, R0I8Q8_9BRAS, R0I9R8_9BRAS
Mixed, incl. Pentatricopeptide repeat-containing protein PPR5-like, and Aldose 1-epimerase: R0G7B8_9BRAS, R0GZ76_9BRAS, R0H4G1_9BRAS, R0HZZ8_9BRAS, R0I9R8_9BRAS
Mixed, incl. Protein CHAPERONE-LIKE PROTEIN OF POR1-like, and Acyl carrier protein, chloroplastic: R0EUT2_9BRAS, R0F6Z7_9BRAS, R0FZU1_9BRAS, R0G0M6_9BRAS, R0G1K3_9BRAS, R0GLZ5_9BRAS, R0GUD2_9BRAS, R0HJ79_9BRAS, R0IE56_9BRAS, R0IPX2_9BRAS
Mixed, incl. Protein CHAPERONE-LIKE PROTEIN OF POR1-like, and Myosin-binding protein: R0EUT2_9BRAS, R0FZU1_9BRAS, R0GLZ5_9BRAS, R0GUD2_9BRAS, R0IPX2_9BRAS
Mixed, incl. Leucine-rich repeat, cysteine-containing subtype, and Thaumatin family: R0FCC9_9BRAS, R0FGY5_9BRAS, R0FI03_9BRAS, R0G1P8_9BRAS, R0G8X4_9BRAS, R0I8C6_9BRAS
Mixed, incl. Lung seven transmembrane receptor, and Ribosomal protein L18: R0GK59_9BRAS, R0HFJ0_9BRAS, R0HH81_9BRAS, R0HNK7_9BRAS, R0HQV5_9BRAS, R0HS76_9BRAS
Mixed, incl. Jacalin-like lectin domain, and Ion influx/efflux at host-pathogen interface: R0FMW8_9BRAS, R0FU58_9BRAS, R0GEU1_9BRAS, R0HPE0_9BRAS, R0I145_9BRAS
Mixed, incl. Exostosin family, and Thioredoxin-like domain: R0EVH4_9BRAS, R0EYS5_9BRAS, R0FBK5_9BRAS, R0FCA6_9BRAS, R0GJE4_9BRAS, R0GR12_9BRAS, R0GWI3_9BRAS, R0GWS3_9BRAS, R0GYG6_9BRAS, R0H5V8_9BRAS, R0HAU6_9BRAS, R0I4D6_9BRAS, R0I987_9BRAS, R0IB77_9BRAS, R0IBR8_9BRAS
Mixed, incl. Thioredoxin-like domain, and Zinc finger, C3HC4 type (RING finger): R0EVH4_9BRAS, R0EYS5_9BRAS, R0GR12_9BRAS, R0GWS3_9BRAS, R0GYG6_9BRAS, R0H5V8_9BRAS, R0HAU6_9BRAS, R0I4D6_9BRAS, R0I987_9BRAS, R0IB77_9BRAS
Mixed, incl. Thioredoxin-like domain, and Zinc finger, C3HC4 type (RING finger): R0EVH4_9BRAS, R0EYS5_9BRAS, R0I4D6_9BRAS, R0I987_9BRAS, R0IB77_9BRAS
Mixed, incl. NPR1 interacting, and Embryo surrounding factor 1, brassicaceae: R0F0F0_9BRAS, R0F0T1_9BRAS, R0FHQ5_9BRAS, R0FHY1_9BRAS, R0FQX1_9BRAS, R0G0J5_9BRAS, R0G0P7_9BRAS, R0G855_9BRAS, R0G8E7_9BRAS, R0GB97_9BRAS, R0GMH2_9BRAS, R0GNB4_9BRAS, R0GS41_9BRAS, R0GU43_9BRAS, R0H3T4_9BRAS, R0HAP9_9BRAS, R0HH13_9BRAS, R0I2X2_9BRAS, R0IJK0_9BRAS, R0INR4_9BRAS
Mixed, incl. Embryo surrounding factor 1, brassicaceae, and Metallothionein: R0F0F0_9BRAS, R0F0T1_9BRAS, R0FHQ5_9BRAS, R0FHY1_9BRAS, R0G0J5_9BRAS, R0G0P7_9BRAS, R0G855_9BRAS, R0G8E7_9BRAS, R0GMH2_9BRAS, R0GS41_9BRAS, R0GU43_9BRAS, R0H3T4_9BRAS, R0HAP9_9BRAS, R0I2X2_9BRAS, R0INR4_9BRAS
Tapetum specific TAP35/TAP44, and Embryo surrounding factor 1, brassicaceae: R0F0F0_9BRAS, R0GMH2_9BRAS, R0GS41_9BRAS, R0GU43_9BRAS, R0H3T4_9BRAS, R0HAP9_9BRAS
Metallothionein, and Plant PEC family metallothionein: R0FHQ5_9BRAS, R0G0J5_9BRAS, R0G0P7_9BRAS, R0G8E7_9BRAS, R0INR4_9BRAS
Mixed, incl. NUMOD3 motif, and Floral meristem determinacy: R0EY18_9BRAS, R0F3T6_9BRAS, R0GJ27_9BRAS, R0GQI0_9BRAS, R0GTW3_9BRAS, R0H7W1_9BRAS, R0H9L8_9BRAS, R0HSM4_9BRAS, R0I5Y4_9BRAS, R0INZ0_9BRAS
NUMOD3 motif, and Floral meristem determinacy: R0EY18_9BRAS, R0F3T6_9BRAS, R0GJ27_9BRAS, R0GQI0_9BRAS, R0H9L8_9BRAS
Protein of unknown function (DUF295): R0GTW3_9BRAS, R0H7W1_9BRAS, R0HSM4_9BRAS, R0I5Y4_9BRAS, R0INZ0_9BRAS
Sugar transmembrane transporter activity, and Glycosyltransferase family 17: R0EV96_9BRAS, R0F0T7_9BRAS, R0F3Y6_9BRAS, R0F631_9BRAS, R0F8Q8_9BRAS, R0FF08_9BRAS, R0FF45_9BRAS, R0FH13_9BRAS, R0FIY4_9BRAS, R0FKW4_9BRAS, R0FLB3_9BRAS, R0FMI9_9BRAS, R0FQS9_9BRAS, R0G4R9_9BRAS, R0G6J3_9BRAS, R0G6V5_9BRAS, R0G6X2_9BRAS, R0G782_9BRAS, R0G8P3_9BRAS, R0G929_9BRAS, R0GA15_9BRAS, R0GGR7_9BRAS, R0GHA2_9BRAS, R0GHB7_9BRAS, R0GMR2_9BRAS, R0GPT4_9BRAS, R0GTK3_9BRAS, R0GUI7_9BRAS, R0GUY6_9BRAS, R0GW82_9BRAS, R0H6F3_9BRAS, R0H6T5_9BRAS, R0HA50_9BRAS, R0HCB6_9BRAS, R0HDU4_9BRAS, R0HFE6_9BRAS, R0HHH9_9BRAS, R0HKW3_9BRAS, R0HME5_9BRAS, R0HNX9_9BRAS, R0HVH6_9BRAS, R0HVY9_9BRAS, R0HYU6_9BRAS, R0I4Q9_9BRAS, R0I533_9BRAS, R0I7M9_9BRAS, R0I9I1_9BRAS, R0IAE5_9BRAS, R0ICY4_9BRAS, R0IED9_9BRAS, R0IG39_9BRAS, R0ILK2_9BRAS, R0IMY5_9BRAS, R0INC2_9BRAS, R0INF6_9BRAS, R0IPZ9_9BRAS, R0IS41_9BRAS, R0IS46_9BRAS
Sugar/inositol transporter, and Sucrose transmembrane transporter activity: R0F0T7_9BRAS, R0F3Y6_9BRAS, R0F631_9BRAS, R0F8Q8_9BRAS, R0FF45_9BRAS, R0FH13_9BRAS, R0FIY4_9BRAS, R0FKW4_9BRAS, R0FMI9_9BRAS, R0FQS9_9BRAS, R0G4R9_9BRAS, R0G6J3_9BRAS, R0G6V5_9BRAS, R0G782_9BRAS, R0GGR7_9BRAS, R0GHA2_9BRAS, R0GMR2_9BRAS, R0GUI7_9BRAS, R0GUY6_9BRAS, R0GW82_9BRAS, R0H6F3_9BRAS, R0H6T5_9BRAS, R0HA50_9BRAS, R0HCB6_9BRAS, R0HDU4_9BRAS, R0HFE6_9BRAS, R0HKW3_9BRAS, R0HNX9_9BRAS, R0HVH6_9BRAS, R0HVY9_9BRAS, R0HYU6_9BRAS, R0I4Q9_9BRAS, R0I533_9BRAS, R0I7M9_9BRAS, R0I9I1_9BRAS, R0IAE5_9BRAS, R0IED9_9BRAS, R0IG39_9BRAS, R0INC2_9BRAS, R0IPZ9_9BRAS, R0IS41_9BRAS, R0IS46_9BRAS
Sugar/inositol transporter, and Sucrose transmembrane transporter activity: R0F0T7_9BRAS, R0F3Y6_9BRAS, R0F8Q8_9BRAS, R0FH13_9BRAS, R0FIY4_9BRAS, R0FKW4_9BRAS, R0FMI9_9BRAS, R0FQS9_9BRAS, R0G4R9_9BRAS, R0G6V5_9BRAS, R0G782_9BRAS, R0GGR7_9BRAS, R0GHA2_9BRAS, R0GUI7_9BRAS, R0GUY6_9BRAS, R0H6F3_9BRAS, R0HA50_9BRAS, R0HKW3_9BRAS, R0HNX9_9BRAS, R0HVH6_9BRAS, R0HVY9_9BRAS, R0HYU6_9BRAS, R0IAE5_9BRAS, R0IED9_9BRAS, R0IG39_9BRAS, R0INC2_9BRAS, R0IPZ9_9BRAS, R0IS41_9BRAS, R0IS46_9BRAS
Sucrose transmembrane transporter activity, and Monosaccharide transmembrane transporter activity: R0F0T7_9BRAS, R0F3Y6_9BRAS, R0F8Q8_9BRAS, R0FH13_9BRAS, R0FKW4_9BRAS, R0FMI9_9BRAS, R0FQS9_9BRAS, R0G6V5_9BRAS, R0G782_9BRAS, R0GGR7_9BRAS, R0GUY6_9BRAS, R0H6F3_9BRAS, R0HA50_9BRAS, R0HKW3_9BRAS, R0HVH6_9BRAS, R0HYU6_9BRAS, R0IAE5_9BRAS, R0IG39_9BRAS, R0INC2_9BRAS, R0IPZ9_9BRAS, R0IS41_9BRAS, R0IS46_9BRAS
Mixed, incl. Sucrose transmembrane transporter activity, and High-affinity glucose:proton symporter activity: R0F3Y6_9BRAS, R0FH13_9BRAS, R0FKW4_9BRAS, R0FMI9_9BRAS, R0FQS9_9BRAS, R0G6V5_9BRAS, R0G782_9BRAS, R0GUY6_9BRAS, R0H6F3_9BRAS, R0HVH6_9BRAS, R0IAE5_9BRAS, R0INC2_9BRAS, R0IS41_9BRAS, R0IS46_9BRAS
Sucrose transmembrane transporter activity, and High-affinity glucose:proton symporter activity: R0F3Y6_9BRAS, R0FH13_9BRAS, R0FKW4_9BRAS, R0FMI9_9BRAS, R0FQS9_9BRAS, R0INC2_9BRAS, R0IS41_9BRAS
Mixed, incl. Fructose transmembrane transport, and Sucrose/H+ symporter, plant: R0G6V5_9BRAS, R0G782_9BRAS, R0GUY6_9BRAS, R0HVH6_9BRAS, R0IAE5_9BRAS, R0IS46_9BRAS
Protein of unknown function DUF760, and Uncharacterized ACR, COG1678: R0EXW1_9BRAS, R0FPG8_9BRAS, R0GHR3_9BRAS, R0GVM6_9BRAS, R0GWY0_9BRAS, R0GYD3_9BRAS, R0H6M7_9BRAS, R0I7A3_9BRAS, R0I9S3_9BRAS, R0IM22_9BRAS
Mixed, incl. Sugar transporter ERD6/Tret1-like, and Galactose transmembrane transport: R0F631_9BRAS, R0FF45_9BRAS, R0G6J3_9BRAS, R0GMR2_9BRAS, R0GW82_9BRAS, R0H6T5_9BRAS, R0HDU4_9BRAS, R0HFE6_9BRAS, R0I4Q9_9BRAS, R0I533_9BRAS, R0I7M9_9BRAS, R0I9I1_9BRAS
Mixed, incl. Galactose transmembrane transport, and Nucleotide-sugar transporter: R0F631_9BRAS, R0FF45_9BRAS, R0H6T5_9BRAS, R0HDU4_9BRAS, R0I4Q9_9BRAS
Protein of unknown function DUF760, and Uncharacterized ACR, COG1678: R0EXW1_9BRAS, R0GHR3_9BRAS, R0H6M7_9BRAS, R0I7A3_9BRAS, R0I9S3_9BRAS
Glycosyltransferase family 17, and Sugar transport: R0EV96_9BRAS, R0FF08_9BRAS, R0FLB3_9BRAS, R0G6X2_9BRAS, R0G8P3_9BRAS, R0G929_9BRAS, R0GA15_9BRAS, R0GHB7_9BRAS, R0GPT4_9BRAS, R0GTK3_9BRAS, R0HHH9_9BRAS, R0HME5_9BRAS, R0ICY4_9BRAS, R0ILK2_9BRAS, R0IMY5_9BRAS, R0INF6_9BRAS
Glycosyltransferase family 17, and Sugar transport: R0EV96_9BRAS, R0FF08_9BRAS, R0FLB3_9BRAS, R0G6X2_9BRAS, R0G8P3_9BRAS, R0G929_9BRAS, R0GA15_9BRAS, R0GHB7_9BRAS, R0HHH9_9BRAS, R0HME5_9BRAS, R0ILK2_9BRAS
Glycosyltransferase family 17, and Sugar transport: R0FF08_9BRAS, R0FLB3_9BRAS, R0G8P3_9BRAS, R0G929_9BRAS, R0GA15_9BRAS, R0GHB7_9BRAS
Sugar transport, and NT-type C2 domain: R0GPT4_9BRAS, R0GTK3_9BRAS, R0ICY4_9BRAS, R0IMY5_9BRAS, R0INF6_9BRAS
Mixed, incl. Sugar transporter ERD6/Tret1-like, and Uncharacterised protein family UPF0114: R0F429_9BRAS, R0F5K2_9BRAS, R0F604_9BRAS, R0GT87_9BRAS, R0GVI8_9BRAS, R0GYF3_9BRAS, R0HAL8_9BRAS, R0HHH4_9BRAS, R0HPU7_9BRAS, R0HRY3_9BRAS, R0HTI7_9BRAS, R0I6Z0_9BRAS, R0IKL6_9BRAS
Mixed, incl. PQ-loop repeat, and STAS domain: R0F5K2_9BRAS, R0GT87_9BRAS, R0HAL8_9BRAS, R0HHH4_9BRAS, R0HPU7_9BRAS, R0HRY3_9BRAS
Mixed, incl. Uncharacterised protein family UPF0114, and Regulation of TP53 Activity through Acetylation: R0F604_9BRAS, R0GVI8_9BRAS, R0GYF3_9BRAS, R0HTI7_9BRAS, R0IKL6_9BRAS
Mixed, incl. Glycosyl hydrolase family 100, and Methyltransferase (Class A): R0F612_9BRAS, R0F6C5_9BRAS, R0FPE8_9BRAS, R0G5K2_9BRAS, R0G9H9_9BRAS, R0GI47_9BRAS, R0GNV5_9BRAS, R0GRJ5_9BRAS, R0GSG2_9BRAS, R0GXL8_9BRAS, R0H5Y5_9BRAS, R0H896_9BRAS, R0H8I6_9BRAS, R0HK19_9BRAS, R0HQE6_9BRAS, R0HRL8_9BRAS, R0HSZ3_9BRAS, R0HWE3_9BRAS, R0HYF6_9BRAS, R0HYU8_9BRAS, R0IC26_9BRAS, R0IFB6_9BRAS, R0IJS9_9BRAS
